Pathway: Purine metabolism - Cupriavidus pinatubonensis JMP134
KEGG pathway reu00230
Organism: Cupriavidus pinatubonensis JMP134 (Prokaryotes > Bacteria > Betaproteobacteria > Cupriavidus)
Derived from the reference map by orthology, which does not show that the pathway is active here.
Class: Metabolism > Nucleotide metabolism

De novo purine biosynthesis, PRPP + glutamine => IMP (module M00048, complete in this genome):
1) 5-Phospho-alpha-D-ribose 1-diphosphate + L-Glutamine => 5-Phosphoribosylamine. 5-Phosphoribosylamine + Diphosphate + L-Glutamate <=> L-Glutamine + 5-Phospho-alpha-D-ribose 1-diphosphate + H2O (R01072, EC 2.4.2.14). Catalysed by amidophosphoribosyltransferase: Reut_A2299.
2) 5-Phosphoribosylamine => 5'-Phosphoribosylglycinamide. ATP + 5-Phosphoribosylamine + Glycine <=> ADP + Orthophosphate + 5'-Phosphoribosylglycinamide (R04144, EC 6.3.4.13). Catalysed by phosphoribosylamine---glycine ligase: Reut_A2523.
3) 5'-Phosphoribosylglycinamide => 5'-Phosphoribosyl-N-formylglycinamide. 10-Formyltetrahydrofolate + 5'-Phosphoribosylglycinamide <=> Tetrahydrofolate + 5'-Phosphoribosyl-N-formylglycinamide (R04325, EC 2.1.2.2). Catalysed by phosphoribosylglycinamide formyltransferase 1: Reut_A2741. Alternatively: Formate + ATP + 5'-Phosphoribosylglycinamide <=> ADP + Orthophosphate + 5'-Phosphoribosyl-N-formylglycinamide (R06974, EC 6.3.1.21). Catalysed by phosphoribosylglycinamide formyltransferase 2: Reut_A1800.
4) 5'-Phosphoribosyl-N-formylglycinamide => 2-(Formamido)-N1-(5'-phosphoribosyl)acetamidine. ATP + 5'-Phosphoribosyl-N-formylglycinamide + L-Glutamine + H2O <=> ADP + Orthophosphate + 2-(Formamido)-N1-(5'-phosphoribosyl)acetamidine + L-Glutamate (R04463, EC 6.3.5.3). Catalysed by phosphoribosylformylglycinamidine synthase: Reut_A1390.
5) 2-(Formamido)-N1-(5'-phosphoribosyl)acetamidine => Aminoimidazole ribotide. ATP + 2-(Formamido)-N1-(5'-phosphoribosyl)acetamidine <=> ADP + Orthophosphate + Aminoimidazole ribotide (R04208, EC 6.3.3.1). Catalysed by phosphoribosylformylglycinamidine cyclo-ligase: Reut_A2773.
6) Aminoimidazole ribotide => 5-Carboxyamino-1-(5-phospho-D-ribosyl)imidazole. ATP + Aminoimidazole ribotide + HCO3- <=> ADP + Orthophosphate + 5-Carboxyamino-1-(5-phospho-D-ribosyl)imidazole (R07404, EC 6.3.4.18). Catalysed by 5-(carboxyamino)imidazole ribonucleotide synthase: Reut_A0554.
7) 5-Carboxyamino-1-(5-phospho-D-ribosyl)imidazole <=> 1-(5-Phospho-D-ribosyl)-5-amino-4-imidazolecarboxylate (R07405, EC 5.4.99.18). Catalysed by 5-(carboxyamino)imidazole ribonucleotide mutase: Reut_A0555.
8) 1-(5-Phospho-D-ribosyl)-5-amino-4-imidazolecarboxylate <=> 1-(5'-Phosphoribosyl)-5-amino-4-(N-succinocarboxamide)-imidazole. ATP + 1-(5-Phospho-D-ribosyl)-5-amino-4-imidazolecarboxylate + L-Aspartate <=> ADP + Orthophosphate + 1-(5'-Phosphoribosyl)-5-amino-4-(N-succinocarboxamide)-imidazole (R04591, EC 6.3.2.6). Catalysed by phosphoribosylaminoimidazole-succinocarboxamide synthase: Reut_A0556.
9) 1-(5'-Phosphoribosyl)-5-amino-4-(N-succinocarboxamide)-imidazole <=> 1-(5'-Phosphoribosyl)-5-amino-4-imidazolecarboxamide. 1-(5'-Phosphoribosyl)-5-amino-4-(N-succinocarboxamide)-imidazole <=> Fumarate + 1-(5'-Phosphoribosyl)-5-amino-4-imidazolecarboxamide (R04559, EC 4.3.2.2). Catalysed by adenylosuccinate lyase: Reut_A2819.
10) 1-(5'-Phosphoribosyl)-5-amino-4-imidazolecarboxamide => 1-(5'-Phosphoribosyl)-5-formamido-4-imidazolecarboxamide. 10-Formyltetrahydrofolate + 1-(5'-Phosphoribosyl)-5-amino-4-imidazolecarboxamide <=> Tetrahydrofolate + 1-(5'-Phosphoribosyl)-5-formamido-4-imidazolecarboxamide (R04560, EC 2.1.2.3). Catalysed by phosphoribosylaminoimidazolecarboxamide formyltransferase / IMP cyclohydrolase: Reut_A0487.
11) 1-(5'-Phosphoribosyl)-5-formamido-4-imidazolecarboxamide <=> IMP. IMP + H2O <=> 1-(5'-Phosphoribosyl)-5-formamido-4-imidazolecarboxamide (R01127, EC 3.5.4.10). Catalysed by phosphoribosylaminoimidazolecarboxamide formyltransferase / IMP cyclohydrolase: Reut_A0487.

Adenine ribonucleotide degradation, AMP => Urate (module M00958, complete in this genome):
1) AMP => IMP. Reaction R00181. No gene is listed for this step.
2) IMP => Inosine. IMP + H2O <=> Inosine + Orthophosphate (R01126, EC 3.1.3.5). Catalysed by 5'/3'-nucleotidase: Reut_A2098.
3) From the substrate of step 1: AMP => Adenosine. AMP + H2O <=> Adenosine + Orthophosphate (R00183, EC 3.1.3.5). Catalysed by 5'/3'-nucleotidase: Reut_A2098.
4) Adenosine => Inosine. Adenosine + H2O <=> Inosine + Ammonia (R01560, EC 3.5.4.4). Catalysed by purine-nucleoside/S-methyl-5'-thioadenosine phosphorylase / adenosine deaminase: Reut_A1345.
5) Inosine <=> Hypoxanthine. Inosine + Orthophosphate <=> Hypoxanthine + alpha-D-Ribose 1-phosphate (R01863, EC 2.4.2.1). Catalysed by purine-nucleoside phosphorylase: Reut_A1163; purine-nucleoside/S-methyl-5'-thioadenosine phosphorylase / adenosine deaminase: Reut_A1345; purine/pyrimidine-nucleoside phosphorylase: Reut_A2762.
6) Hypoxanthine => Xanthine. Hypoxanthine + NAD+ + H2O <=> Xanthine + NADH + H+ (R01768, EC 1.17.1.4). Catalysed by xanthine dehydrogenase molybdenum-binding subunit: Reut_A3076; xanthine dehydrogenase YagR molybdenum-binding subunit: Reut_B4507; xanthine dehydrogenase YagS FAD-binding subunit: Reut_B4506; xanthine dehydrogenase small subunit: Reut_A2425; xanthine dehydrogenase large subunit: Reut_A2426; xanthine dehydrogenase YagT iron-sulfur-binding subunit: Reut_B4505.
7) Xanthine => Urate. Xanthine + NAD+ + H2O <=> Urate + NADH + H+ (R02103, EC 1.17.1.4). Catalysed by xanthine dehydrogenase molybdenum-binding subunit: Reut_A3076; xanthine dehydrogenase YagR molybdenum-binding subunit: Reut_B4507; xanthine dehydrogenase YagS FAD-binding subunit: Reut_B4506; xanthine dehydrogenase small subunit: Reut_A2425; xanthine dehydrogenase large subunit: Reut_A2426; xanthine dehydrogenase YagT iron-sulfur-binding subunit: Reut_B4505.

Guanine ribonucleotide biosynthesis, IMP => GDP,GTP (module M00050, complete in this genome):
1) IMP => Xanthosine 5'-phosphate. IMP + NAD+ + H2O <=> Xanthosine 5'-phosphate + NADH + H+ (R01130, EC 1.1.1.205). Catalysed by IMP dehydrogenase: Reut_A1856.
2) Xanthosine 5'-phosphate => GMP. ATP + Xanthosine 5'-phosphate + Ammonia <=> AMP + Diphosphate + GMP (R01230, EC 6.3.5.2). Catalysed by GMP synthase (glutamine-hydrolysing): Reut_A1840, Reut_A1854. Alternatively: ATP + Xanthosine 5'-phosphate + L-Glutamine + H2O <=> AMP + Diphosphate + GMP + L-Glutamate (R01231, EC 6.3.5.2). Catalysed by GMP synthase (glutamine-hydrolysing): Reut_A1840, Reut_A1854.
3) GMP <=> GDP. ATP + GMP <=> ADP + GDP (R00332, EC 2.7.4.8). Catalysed by guanylate kinase: Reut_A2473.
4) GDP <=> GTP. ATP + GDP <=> ADP + GTP (R00330, EC 2.7.4.6). Catalysed by nucleoside-diphosphate kinase: Reut_A2090.

Adenine ribonucleotide biosynthesis, IMP => ADP,ATP (module M00049, complete in this genome):
1) IMP => N6-(1,2-Dicarboxyethyl)-AMP. GTP + IMP + L-Aspartate <=> GDP + Orthophosphate + N6-(1,2-Dicarboxyethyl)-AMP (R01135, EC 6.3.4.4). Catalysed by adenylosuccinate synthase: Reut_A2076, Reut_B5180.
2) N6-(1,2-Dicarboxyethyl)-AMP => AMP. N6-(1,2-Dicarboxyethyl)-AMP <=> Fumarate + AMP (R01083, EC 4.3.2.2). Catalysed by adenylosuccinate lyase: Reut_A2819.
3) AMP <=> ADP. ATP + AMP <=> 2 ADP (R00127, EC 2.7.4.3). Catalysed by adenylate kinase: Reut_A0590.
4) ADP <=> ATP. ATP + NDP <=> ADP + Nucleoside triphosphate (R00331, EC 2.7.4.6). Catalysed by nucleoside-diphosphate kinase: Reut_A2090.

Deoxyribonucleotide biosynthesis, ADP/GDP/CDP/UDP => dATP/dGTP/dCTP/dUTP (module M00053, complete in this genome):
1) ADP => dADP. dADP + Thioredoxin disulfide + H2O <=> Thioredoxin + ADP (R02017, EC 1.17.4.1). Catalysed by ribonucleoside-diphosphate reductase alpha chain: Reut_A2113, Reut_A2941; ribonucleoside-diphosphate reductase beta chain: Reut_A2940.
2) dADP <=> dATP. ATP + dADP <=> ADP + dATP (R01137, EC 2.7.4.6). Catalysed by nucleoside-diphosphate kinase: Reut_A2090.
3) New starting compound: GDP => dGDP. dGDP + Thioredoxin disulfide + H2O <=> GDP + Thioredoxin (R02019, EC 1.17.4.1). Catalysed by ribonucleoside-diphosphate reductase alpha chain: Reut_A2113, Reut_A2941; ribonucleoside-diphosphate reductase beta chain: Reut_A2940.
4) dGDP <=> dGTP. ATP + dGDP <=> ADP + dGTP (R01857, EC 2.7.4.6). Catalysed by nucleoside-diphosphate kinase: Reut_A2090.
5) New starting compound: CDP => dCDP. dCDP + Thioredoxin disulfide + H2O <=> Thioredoxin + CDP (R02024, EC 1.17.4.1). Catalysed by ribonucleoside-diphosphate reductase alpha chain: Reut_A2113, Reut_A2941; ribonucleoside-diphosphate reductase beta chain: Reut_A2940.
6) dCDP => dCTP. ATP + dCDP <=> ADP + dCTP (R02326, EC 2.7.4.6). Catalysed by nucleoside-diphosphate kinase: Reut_A2090.
7) New starting compound: UDP => dUDP. dUDP + Thioredoxin disulfide + H2O <=> Thioredoxin + UDP (R02018, EC 1.17.4.1). Catalysed by ribonucleoside-diphosphate reductase alpha chain: Reut_A2113, Reut_A2941; ribonucleoside-diphosphate reductase beta chain: Reut_A2940.
8) dUDP => dUTP. ATP + dUDP <=> ADP + dUTP (R02331, EC 2.7.4.6). Catalysed by nucleoside-diphosphate kinase: Reut_A2090.

Guanine ribonucleotide degradation, GMP => Urate (module M00959, complete in this genome):
1) GMP => Guanosine. GMP + H2O <=> Guanosine + Orthophosphate (R01227, EC 3.1.3.5). Catalysed by 5'/3'-nucleotidase: Reut_A2098.
2) Guanosine <=> Guanine. Guanosine + Orthophosphate <=> Guanine + alpha-D-Ribose 1-phosphate (R02147, EC 2.4.2.1). Catalysed by purine-nucleoside phosphorylase: Reut_A1163; purine-nucleoside/S-methyl-5'-thioadenosine phosphorylase / adenosine deaminase: Reut_A1345; purine/pyrimidine-nucleoside phosphorylase: Reut_A2762.
3) Guanine => Xanthine. Guanine + H2O <=> Xanthine + Ammonia (R01676, EC 3.5.4.3). Catalysed by guanine deaminase: Reut_A2429.
4) Xanthine => Urate. Reaction R02103 (Reut_A3076, Reut_B4507, Reut_B4506, Reut_A2425, Reut_A2426, Reut_B4505), as in step 7 of module M00958.

Purine degradation, xanthine => urea (module M00546, partly present):
1) Xanthine => Urate. Reaction R02103 (Reut_A3076, Reut_B4507, Reut_B4506, Reut_A2425, Reut_A2426, Reut_B4505), as in step 7 of module M00958.
2) Urate => 5-Hydroxyisourate. Urate + NADH + H+ + Oxygen <=> 5-Hydroxyisourate + NAD+ + H2O (R09514, EC 1.14.13.113). Catalysed by FAD-dependent urate hydroxylase: Reut_A1449.
3) 5-Hydroxyisourate => 5-Hydroxy-2-oxo-4-ureido-2,5-dihydro-1H-imidazole-5-carboxylate. 5-Hydroxyisourate + H2O <=> 5-Hydroxy-2-oxo-4-ureido-2,5-dihydro-1H-imidazole-5-carboxylate (R06601, EC 3.5.2.17). Catalysed by 5-hydroxyisourate hydrolase: Reut_A0031, Reut_A0032, Reut_A2434.
4) 5-Hydroxy-2-oxo-4-ureido-2,5-dihydro-1H-imidazole-5-carboxylate => (S)-Allantoin. 5-Hydroxy-2-oxo-4-ureido-2,5-dihydro-1H-imidazole-5-carboxylate <=> (S)-Allantoin + CO2 (R06604, EC 4.1.1.97). Catalysed by 2-oxo-4-hydroxy-4-carboxy-5-ureidoimidazoline decarboxylase: Reut_A0035, Reut_A2438.
5) (S)-Allantoin <=> Allantoate. (S)-Allantoin + H2O <=> Allantoate (R02425, EC 3.5.2.5). Catalysed by allantoinase: Reut_A2437.
6) Allantoate <=> Urea. Reaction R02422. No gene is listed for this step.

Further reactions:
* D-Ribose 5-phosphate => 5-Phospho-alpha-D-ribose 1-diphosphate. ATP + D-Ribose 5-phosphate <=> AMP + 5-Phospho-alpha-D-ribose 1-diphosphate (R01049, EC 2.7.6.1). Catalysed by ribose-phosphate pyrophosphokinase: Reut_A0342.
* 1-(5'-Phosphoribosyl)-5-amino-4-imidazolecarboxamide <=> 5-Amino-4-imidazolecarboxyamide. 1-(5'-Phosphoribosyl)-5-amino-4-imidazolecarboxamide + Diphosphate <=> 5-Amino-4-imidazolecarboxyamide + 5-Phospho-alpha-D-ribose 1-diphosphate (R04378, EC 2.4.2.7). Catalysed by adenine phosphoribosyltransferase: Reut_A0363.
* AMP => Adenine. AMP + H2O <=> Adenine + D-Ribose 5-phosphate (R00182, EC 3.2.2.4). Catalysed by AMP nucleosidase: Reut_B5425.
* Adenine => Hypoxanthine. Adenine + H2O <=> Hypoxanthine + Ammonia (R01244, EC 3.5.4.2). Catalysed by adenine deaminase: Reut_A2428.
* Hypoxanthine => IMP. IMP + Diphosphate <=> Hypoxanthine + 5-Phospho-alpha-D-ribose 1-diphosphate (R01132, EC 2.4.2.8). Catalysed by hypoxanthine phosphoribosyltransferase: Reut_A2948.
* Adenine <=> Deoxyadenosine. Deoxyadenosine + Orthophosphate <=> Adenine + 2-Deoxy-D-ribose 1-phosphate (R02557, EC 2.4.2.1). Catalysed by purine-nucleoside phosphorylase: Reut_A1163.
* dAMP <=> dADP. ATP + dAMP <=> ADP + dADP (R01547, EC 2.7.4.3). Catalysed by adenylate kinase: Reut_A0590.
* dAMP <=> Deoxyadenosine. dAMP + H2O <=> Deoxyadenosine + Orthophosphate (R02088, EC 3.1.3.5). Catalysed by 5'/3'-nucleotidase: Reut_A2098.
* Deoxyinosine <=> Hypoxanthine. Deoxyinosine + Orthophosphate <=> Hypoxanthine + 2-Deoxy-D-ribose 1-phosphate (R02748, EC 2.4.2.1). Catalysed by purine-nucleoside phosphorylase: Reut_A1163.
* AMP <=> Adenine. AMP + Diphosphate <=> Adenine + 5-Phospho-alpha-D-ribose 1-diphosphate (R00190, EC 2.4.2.7). Catalysed by adenine phosphoribosyltransferase: Reut_A0363.
* Adenosine <=> AMP. ATP + Adenosine <=> ADP + AMP (R00185, EC 2.7.1.20). Catalysed by adenosine kinase: Reut_A2870.
* Adenosine <=> Adenine. Adenosine + Orthophosphate <=> Adenine + alpha-D-Ribose 1-phosphate (R01561, EC 2.4.2.1). Catalysed by purine-nucleoside phosphorylase: Reut_A1163; purine-nucleoside/S-methyl-5'-thioadenosine phosphorylase / adenosine deaminase: Reut_A1345; purine/pyrimidine-nucleoside phosphorylase: Reut_A2762.
* Xanthine => Xanthosine 5'-phosphate. Xanthosine 5'-phosphate + Diphosphate <=> Xanthine + 5-Phospho-alpha-D-ribose 1-diphosphate (R02142, EC 2.4.2.8). Catalysed by hypoxanthine phosphoribosyltransferase: Reut_A2948.
* Xanthosine 5'-phosphate => Xanthosine. Xanthosine 5'-phosphate + H2O <=> Xanthosine + Orthophosphate (R02719, EC 3.1.3.5). Catalysed by 5'/3'-nucleotidase: Reut_A2098.
* Xanthosine <=> Xanthine. Xanthosine + Orthophosphate <=> Xanthine + alpha-D-Ribose 1-phosphate (R02297, EC 2.4.2.1). Catalysed by purine-nucleoside phosphorylase: Reut_A1163; purine/pyrimidine-nucleoside phosphorylase: Reut_A2762.
* (S)-Allantoin <=> (R)(-)-Allantoin (R03925, EC 5.1.99.3). Catalysed by allantoin racemase: Reut_A0044.
* Allantoate => (S)-Ureidoglycine. Allantoate + H2O <=> (S)-Ureidoglycine + Ammonia + CO2 (R02423, EC 3.5.3.9). Catalysed by allantoate deiminase: Reut_A3278.
* Urea => HCO3- + Ammonia. Urea + 2 H2O <=> HCO3- + 2 Ammonia (R13420, EC 3.5.1.5). Catalysed by urease subunit alpha: Reut_A0995; urease subunit beta: Reut_A0994; urease subunit gamma: Reut_A0992.
* P1,P4-Bis(5'-adenosyl)tetraphosphate => ADP. P1,P4-Bis(5'-adenosyl)tetraphosphate + H2O <=> 2 ADP (R00125, EC 3.6.1.41). Catalysed by bis(5'-nucleosyl)-tetraphosphatase (symmetrical): Reut_A0711.
* ATP => 3',5'-Cyclic AMP. ATP <=> 3',5'-Cyclic AMP + Diphosphate (R00089, EC 4.6.1.1). Catalysed by adenylate cyclase: Reut_B4853, Reut_C6414.
* Guanine => GMP. GMP + Diphosphate <=> Guanine + 5-Phospho-alpha-D-ribose 1-diphosphate (R01229, EC 2.4.2.8). Catalysed by hypoxanthine phosphoribosyltransferase: Reut_A2948.
* dGTP => dGMP. dGTP + H2O <=> dGMP + Diphosphate (R01855, EC 3.6.1.-). Catalysed by XTP/dITP diphosphohydrolase: Reut_A2478.
* dGMP <=> Deoxyguanosine. dGMP + H2O <=> Deoxyguanosine + Orthophosphate (R01968, EC 3.1.3.5). Catalysed by 5'/3'-nucleotidase: Reut_A2098.
* dGMP <=> dGDP. ATP + dGMP <=> ADP + dGDP (R02090, EC 2.7.4.8). Catalysed by guanylate kinase: Reut_A2473.
* N6-Succino-2-amino-2'-deoxyadenylate => dZMP. N6-Succino-2-amino-2'-deoxyadenylate <=> dZMP + Fumarate (R12851, EC 4.3.2.2). Catalysed by adenylosuccinate lyase: Reut_A2819.
* dZMP => dZDP. dZMP + ATP <=> dZDP + ADP (R12852, EC 2.7.4.8). Catalysed by guanylate kinase: Reut_A2473.
* dZDP => dZTP. dZDP + ATP <=> dZTP + ADP (R12853, EC 2.7.4.6). Catalysed by nucleoside-diphosphate kinase: Reut_A2090.
* Deoxyguanosine <=> Guanine. Deoxyguanosine + Orthophosphate <=> Guanine + 2-Deoxy-D-ribose 1-phosphate (R01969, EC 2.4.2.1). Catalysed by purine-nucleoside phosphorylase: Reut_A1163.
* dGTP => Deoxyguanosine. dGTP + H2O <=> Deoxyguanosine + Triphosphate (R01856, EC 3.1.5.1). Catalysed by dGTPase: Reut_A2939, Reut_A3128.
* GTP => Guanosine 3'-diphosphate 5'-triphosphate. ATP + GTP <=> AMP + Guanosine 3'-diphosphate 5'-triphosphate (R00429, EC 2.7.6.5). Catalysed by GTP pyrophosphokinase: Reut_A1274; GTP diphosphokinase / guanosine-3',5'-bis(diphosphate) 3'-diphosphatase: Reut_A2471.
* Guanosine 3'-diphosphate 5'-triphosphate <=> Guanosine 3',5'-bis(diphosphate). Guanosine 3'-diphosphate 5'-triphosphate + H2O <=> Guanosine 3',5'-bis(diphosphate) + Orthophosphate (R03409, EC 3.6.1.11, 3.6.1.40). Catalysed by exopolyphosphatase / guanosine-5'-triphosphate,3'-diphosphate pyrophosphatase: Reut_A2159.
* Guanosine 3',5'-bis(diphosphate) <=> GDP. Guanosine 3',5'-bis(diphosphate) + H2O <=> GDP + Diphosphate (R00336, EC 3.1.7.2). Catalysed by GTP diphosphokinase / guanosine-3',5'-bis(diphosphate) 3'-diphosphatase: Reut_A2471.
* GTP => 3',5'-Cyclic GMP. GTP <=> 3',5'-Cyclic GMP + Diphosphate (R00434, EC 4.6.1.1). Catalysed by adenylate cyclase: Reut_B4853, Reut_C6414.
* IDP <=> ITP. ATP + IDP <=> ADP + ITP (R00722, EC 2.7.4.6). Catalysed by nucleoside-diphosphate kinase: Reut_A2090.
* ITP => IMP. ITP + H2O <=> IMP + Diphosphate (R00720, EC 3.6.1.66). Catalysed by XTP/dITP diphosphohydrolase: Reut_A2478.
* ADP-ribose => D-Ribose 5-phosphate. ADP-ribose + H2O <=> AMP + D-Ribose 5-phosphate (R01054, EC 3.6.1.13, 3.6.1.-). Catalysed by ADP-ribose diphosphatase: Reut_A0976.
* alpha-D-Ribose 1-phosphate <=> D-Ribose 5-phosphate (R01057, EC 5.4.2.2). Catalysed by phosphomannomutase / phosphoglucomutase: Reut_A0745.
* XTP => Xanthosine 5'-phosphate. XTP + H2O <=> Xanthosine 5'-phosphate + Diphosphate (R02720, EC 3.6.1.66). Catalysed by XTP/dITP diphosphohydrolase: Reut_A2478.
* dIDP <=> dITP. ATP + dIDP <=> ADP + dITP (R03530, EC 2.7.4.6). Catalysed by nucleoside-diphosphate kinase: Reut_A2090.
* dITP => 2'-Deoxyinosine 5'-phosphate. dITP + H2O <=> 2'-Deoxyinosine 5'-phosphate + Diphosphate (R03531, EC 3.6.1.66). Catalysed by XTP/dITP diphosphohydrolase: Reut_A2478.
* 3'-AMP => Adenosine. 3'-AMP + H2O <=> Adenosine + Orthophosphate (R01562, EC 3.1.3.6). Catalysed by 5'/3'-nucleotidase: Reut_A2098.
* Guanosine 3'-phosphate => Guanosine. Guanosine 3'-phosphate + H2O <=> Guanosine + Orthophosphate (R02148, EC 3.1.3.6). Catalysed by 5'/3'-nucleotidase: Reut_A2098.
* Sulfate => Adenylyl sulfate. ATP + Sulfate <=> Diphosphate + Adenylyl sulfate (R00529, EC 2.7.7.4). Catalysed by bifunctional enzyme CysN/CysC: Reut_A1530; sulfate adenylyltransferase subunit 1: Reut_A2692; sulfate adenylyltransferase subunit 2: Reut_A1531, Reut_A2693.
* Adenylyl sulfate => 3'-Phosphoadenylyl sulfate. ATP + Adenylyl sulfate <=> ADP + 3'-Phosphoadenylyl sulfate (R00509, EC 2.7.1.25). Catalysed by adenylylsulfate kinase: Reut_A0739; bifunctional enzyme CysN/CysC: Reut_A1530.

Compounds on the reference map, across all species:
ATP; ADP; CO2; Ammonia; AMP; GDP; Glycine; DNA; GTP; RNA; Glyoxylate; 3'-Phosphoadenylyl sulfate; Adenosine 3',5'-bisphosphate; Sulfate; L-Glutamine; ITP; Urea; IDP; D-Ribose 5-phosphate; 5-Phospho-alpha-D-ribose 1-diphosphate; IMP; dATP; GMP; Adenine; Carbamoyl phosphate; dADP; Oxalate; Adenosine; Adenylyl sulfate; Guanine; Hypoxanthine; dGTP; HCO3-; Inosine; ADP-ribose; Deoxyguanosine; dAMP; dGDP; dGMP; Urate; Xanthine; Guanosine; Allantoate; Deoxyadenosine; 3',5'-Cyclic AMP; (S)-Ureidoglycolate; alpha-D-Ribose 1-phosphate; Xanthosine 5'-phosphate; XTP; Oxalureate; 3',5'-Cyclic GMP; Guanosine 3',5'-bis(diphosphate); P1,P4-Bis(5'-adenosyl)tetraphosphate; P1,P4-Bis(5'-guanosyl) tetraphosphate; dIDP; dITP; 3'-AMP; Oxamate; Xanthosine; (S)-Ureidoglycine; (R)(-)-Allantoin; (S)-Allantoin; 2',3'-Cyclic AMP; N-Formiminoglycine; 5-Phosphoribosylamine; Aminoimidazole ribotide; Adenosine tetraphosphate; Inosine 5'-tetraphosphate; N6-(1,2-Dicarboxyethyl)-AMP; 5'-Phosphoribosylglycinamide; 5-Amino-4-imidazolecarboxyamide; 5'-Phosphoribosyl-N-formylglycinamide; P1,P4-Bis(5'-xanthosyl) tetraphosphate; Guanosine 3'-diphosphate 5'-triphosphate; 2-(Formamido)-N1-(5'-phosphoribosyl)acetamidine; 1-(5'-Phosphoribosyl)-5-amino-4-imidazolecarboxamide; 1-(5'-Phosphoribosyl)-5-formamido-4-imidazolecarboxamide; 1-(5-Phospho-D-ribosyl)-5-amino-4-imidazolecarboxylate; 1-(5'-Phosphoribosyl)-5-amino-4-(N-succinocarboxamide)-imidazole; 5-Aminoimidazole; Deoxyinosine; Urate-3-ribonucleoside; 5-Ureido-4-imidazole carboxylate; 5-Amino-4-imidazole carboxylate; Acetyl adenylate; Guanosine 3'-phosphate; 2',3'-Cyclic GMP; Imidazolone; 2'-Deoxyinosine 5'-phosphate; P1,P3-Bis(5'-adenosyl) triphosphate; 5'-Benzoylphosphoadenosine; 5'-Butyrylphosphoinosine; 5-Hydroxyisourate; 5-Hydroxy-2-oxo-4-ureido-2,5-dihydro-1H-imidazole-5-carboxylate; 5-Carboxyamino-1-(5-phospho-D-ribosyl)imidazole; N6-Succino-2-amino-2'-deoxyadenylate; dZMP; dZDP; dZTP; 8-Hydroxyadenine; 2,8-Dihydroxyadenine

Modules complete in this genome:
* De novo purine biosynthesis, PRPP + glutamine => IMP (M00048)
* Adenine ribonucleotide biosynthesis, IMP => ADP,ATP (M00049)
* Guanine ribonucleotide biosynthesis, IMP => GDP,GTP (M00050)
* Deoxyribonucleotide biosynthesis, ADP/GDP/CDP/UDP => dATP/dGTP/dCTP/dUTP (M00053)
* PRPP biosynthesis, ribose-5P => PRPP (M00005)
* Guanine ribonucleotide degradation, GMP => Urate (M00959)
* Adenine ribonucleotide degradation, AMP => Urate (M00958)

Related pathways:
* Pentose phosphate pathway; Arginine biosynthesis; Alanine, aspartate and glutamate metabolism; Glycine, serine and threonine metabolism; Histidine metabolism; Glyoxylate and dicarboxylate metabolism; Thiamine metabolism; Riboflavin metabolism; Folate biosynthesis
